Tryptophan metabolism - Myotis daubentonii (Daubenton's bat)
KEGG pathway mdt00380
Organism: Myotis daubentonii (Daubenton's bat) (Eukaryotes > Animals > Mammals > Chiroptera)
Projected from a reference pathway through KEGG orthologs, so not all of it need apply to this organism.
Class: Metabolism > Amino acid metabolism

## Tryptophan metabolism, tryptophan => kynurenine => 2-aminomuconate (module M00038, complete in this genome)
Step 1: L-Tryptophan => L-Formylkynurenine. L-Tryptophan + Oxygen <=> L-Formylkynurenine (R00678, EC 1.13.11.11, 1.13.11.52). Catalysed by tryptophan 2,3-dioxygenase: TDO2 (132235405); indoleamine 2,3-dioxygenase: IDO2 (132228621), IDO1 (132228622).
Step 2: L-Formylkynurenine => L-Kynurenine. L-Formylkynurenine + H2O <=> Formate + L-Kynurenine (R01959, EC 3.5.1.9). Catalysed by arylformamidase: AFMID (132219152).
Step 3: L-Kynurenine => 3-Hydroxy-L-kynurenine. L-Kynurenine + Oxygen + NADPH + H+ <=> 3-Hydroxy-L-kynurenine + NADP+ + H2O (R01960, EC 1.14.13.9). Catalysed by kynurenine 3-monooxygenase: KMO (132222678).
Step 4: 3-Hydroxy-L-kynurenine => 3-Hydroxyanthranilate. 3-Hydroxy-L-kynurenine + H2O <=> 3-Hydroxyanthranilate + L-Alanine (R02668, EC 3.7.1.3). Catalysed by kynureninase: KYNU (132238667).
Step 5: 3-Hydroxyanthranilate => 2-Amino-3-carboxymuconate semialdehyde. 3-Hydroxyanthranilate + Oxygen <=> 2-Amino-3-carboxymuconate semialdehyde (R02665, EC 1.13.11.6). Catalysed by 3-hydroxyanthranilate 3,4-dioxygenase: HAAO (132213426).
Step 6: 2-Amino-3-carboxymuconate semialdehyde => 2-Aminomuconate semialdehyde. 2-Amino-3-carboxymuconate semialdehyde <=> 2-Aminomuconate semialdehyde + CO2 (R04323, EC 4.1.1.45). Catalysed by aminocarboxymuconate-semialdehyde decarboxylase: ACMSD (132238878).
Step 7: 2-Aminomuconate semialdehyde => 2-Aminomuconate. 2-Aminomuconate semialdehyde + NAD+ + H2O <=> 2-Aminomuconate + H+ + NADH (R03889, EC 1.2.1.32). Catalysed by aminomuconate-semialdehyde dehydrogenase: ALDH8A1 (132236909).

## Melatonin biosynthesis, animals, tryptophan => serotonin => melatonin (module M00037, complete in this genome)
Step 1: L-Tryptophan => 5-Hydroxy-L-tryptophan. Tetrahydrobiopterin + L-Tryptophan + Oxygen <=> 5-Hydroxy-L-tryptophan + Dihydrobiopterin + H2O (R01814, EC 1.14.16.4). Catalysed by tryptophan 5-monooxygenase: TPH2 (132227943), TPH1 (132241035).
Step 2: 5-Hydroxy-L-tryptophan => Serotonin. 5-Hydroxy-L-tryptophan <=> Serotonin + CO2 (R02701, EC 4.1.1.28). Catalysed by aromatic-L-amino-acid/L-tryptophan decarboxylase: DDC (132211208).
Step 3: Serotonin => N-Acetylserotonin. Acetyl-CoA + Serotonin <=> CoA + N-Acetylserotonin (R02911, EC 2.3.1.87). Catalysed by arylalkylamine N-acetyltransferase: AANAT (132217884).
Step 4: N-Acetylserotonin => Melatonin. S-Adenosyl-L-methionine + N-Acetylserotonin <=> S-Adenosyl-L-homocysteine + Melatonin (R03130, EC 2.1.1.4). Catalysed by acetylserotonin O-methyltransferase: ASMT (132223774).

## Further reactions
  L-Tryptophan => Tryptamine. L-Tryptophan <=> Tryptamine + CO2 (R00685, EC 4.1.1.105, 4.1.1.28). Catalysed by aromatic-L-amino-acid/L-tryptophan decarboxylase: DDC.
  3-Hydroxyanthranilate => Cinnavalininate. 2 3-Hydroxyanthranilate + 4 Oxygen <=> Cinnavalininate + 2 Superoxide + 2 Hydrogen peroxide + 2 H+ (R02670, EC 1.11.1.6). Catalysed by catalase: CAT (132241272).
  Indole-3-acetaldehyde => Indole-3-acetate. Indole-3-acetaldehyde + NAD+ + H2O <=> Indole-3-acetate + NADH + H+ (R02678, EC 1.2.1.3). Catalysed by aldehyde dehydrogenase (NAD+): ALDH1B1 (132212167), ALDH16A1 (132216183), ALDH3A2 (132217947), ALDH2 (132221848); aldehyde dehydrogenase family 9 member A1: ALDH9A1 (132220656); aldehyde dehydrogenase family 7 member A1: ALDH7A1 (132233308).
  L-Tryptophan => Indolepyruvate. L-Tryptophan + H2O + Oxygen <=> Indolepyruvate + Ammonia + Hydrogen peroxide (R00677, EC 1.4.3.2). Catalysed by L-amino-acid oxidase: IL4I1 (132216190), 132229771.
  L-Formylkynurenine => Formylanthranilate. L-Formylkynurenine + H2O <=> Formylanthranilate + L-Alanine (R03936, EC 3.7.1.3). Catalysed by kynureninase: KYNU.
  Formylanthranilate => Anthranilate. Formylanthranilate + H2O <=> Formate + Anthranilate (R00988, EC 3.5.1.9). Catalysed by arylformamidase: AFMID.
  L-Kynurenine => Anthranilate. L-Kynurenine + H2O <=> Anthranilate + L-Alanine (R00987, EC 3.7.1.3). Catalysed by kynureninase: KYNU.
  L-Kynurenine => 4-(2-Aminophenyl)-2,4-dioxobutanoate. L-Kynurenine + 2-Oxoglutarate <=> 4-(2-Aminophenyl)-2,4-dioxobutanoate + L-Glutamate (R01956, EC 2.6.1.7). Catalysed by kynurenine---oxoglutarate transaminase / cysteine-S-conjugate beta-lyase / glutamine---phenylpyruvate transaminase: KYAT1 (132212454), KYAT3 (132230838); kynurenine/2-aminoadipate aminotransferase: AADAT (132235385).
  3-Hydroxy-L-kynurenine => 4-(2-Amino-3-hydroxyphenyl)-2,4-dioxobutanoate. 3-Hydroxy-L-kynurenine + 2-Oxoglutarate <=> 4-(2-Amino-3-hydroxyphenyl)-2,4-dioxobutanoate + L-Glutamate (R04171, EC 2.6.1.7). Catalysed by kynurenine---oxoglutarate transaminase / cysteine-S-conjugate beta-lyase / glutamine---phenylpyruvate transaminase: KYAT1, KYAT3; kynurenine/2-aminoadipate aminotransferase: AADAT.
  3-Hydroxykynurenamine => 4,8-Dihydroxyquinoline. 3-Hydroxykynurenamine + Oxygen <=> 4,8-Dihydroxyquinoline + Ammonia + Hydrogen peroxide (R04907, EC 1.4.3.4). Catalysed by monoamine oxidase: MAOB (132223245), 132224370.
  2-Oxoadipate => Glutaryl-CoA. 2-Oxoadipate + CoA + NAD+ <=> Glutaryl-CoA + CO2 + NADH + H+ (R01933, EC 1.2.1.-). Catalysed by dihydrolipoyl dehydrogenase: DLD (132243152); 2-oxoglutarate dehydrogenase E2 component (dihydrolipoamide succinyltransferase): DLST (132231379), 132238506; 2-oxoadipate dehydrogenase E1 component: DHTKD1 (132242568).
  Glutaryl-CoA => Crotonoyl-CoA. Glutaryl-CoA + Electron-transferring flavoprotein <=> Crotonoyl-CoA + Reduced electron-transferring flavoprotein + CO2 (R02488, EC 1.3.8.6). Catalysed by glutaryl-CoA dehydrogenase: GCDH (132234925).
  Crotonoyl-CoA => (S)-3-Hydroxybutanoyl-CoA. (S)-3-Hydroxybutanoyl-CoA <=> Crotonoyl-CoA + H2O (R03026, EC 4.2.1.17). Catalysed by enoyl-CoA hydratase: ECHS1 (132214415); enoyl-CoA hydratase / 3-hydroxyacyl-CoA dehydrogenase / 3,2-trans-enoyl-CoA isomerase: EHHADH (132230187); enoyl-CoA hydratase / long-chain 3-hydroxyacyl-CoA dehydrogenase: HADHA (132213575).
  (S)-3-Hydroxybutanoyl-CoA => Acetoacetyl-CoA. (S)-3-Hydroxybutanoyl-CoA + NAD+ <=> Acetoacetyl-CoA + NADH + H+ (R01975, EC 1.1.1.35). Catalysed by 3-hydroxyacyl-CoA dehydrogenase: HADH (132214631); enoyl-CoA hydratase / 3-hydroxyacyl-CoA dehydrogenase / 3,2-trans-enoyl-CoA isomerase: EHHADH.
  Acetoacetyl-CoA => Acetyl-CoA. 2 Acetyl-CoA <=> CoA + Acetoacetyl-CoA (R00238, EC 2.3.1.9). Catalysed by acetyl-CoA C-acetyltransferase: ACAT2 (132236727), ACAT1 (132240591).
  5-Hydroxy-L-tryptophan => 5-Hydroxy-N-formylkynurenine. 5-Hydroxy-L-tryptophan + Oxygen <=> 5-Hydroxy-N-formylkynurenine (R02702, EC 1.13.11.52). Catalysed by indoleamine 2,3-dioxygenase: IDO2, IDO1.
  5-Hydroxy-N-formylkynurenine => 5-Hydroxykynurenine. 5-Hydroxy-N-formylkynurenine + H2O <=> 5-Hydroxykynurenine + Formate (R04911, EC 3.5.1.9). Catalysed by arylformamidase: AFMID.
  5-Hydroxykynurenine => 5-Hydroxykynurenamine. 5-Hydroxykynurenamine + CO2 <=> 5-Hydroxykynurenine (R04909, EC 4.1.1.28). Catalysed by aromatic-L-amino-acid/L-tryptophan decarboxylase: DDC.
  5-Hydroxykynurenamine => 4,6-Dihydroxyquinoline. 5-Hydroxykynurenamine + H2O + Oxygen <=> 4,6-Dihydroxyquinoline + Ammonia + Hydrogen peroxide + H2O (R04908, EC 1.4.3.4). Catalysed by monoamine oxidase: MAOB, 132224370.
  Serotonin => 5-Hydroxyindoleacetaldehyde. Serotonin + H2O + Oxygen <=> 5-Hydroxyindoleacetaldehyde + Ammonia + Hydrogen peroxide (R02908, EC 1.4.3.4). Catalysed by monoamine oxidase: MAOB, 132224370.
  5-Hydroxyindoleacetaldehyde => 5-Hydroxyindoleacetate. 5-Hydroxyindoleacetaldehyde + NAD+ + H2O <=> 5-Hydroxyindoleacetate + H+ + NADH (R04903, EC 1.2.1.3). Catalysed by aldehyde dehydrogenase (NAD+): ALDH1B1, ALDH16A1, ALDH3A2, ALDH2; aldehyde dehydrogenase family 9 member A1: ALDH9A1; aldehyde dehydrogenase family 7 member A1: ALDH7A1.
  5-Hydroxyindoleacetate => 5-Methoxyindoleacetate. S-Adenosyl-L-methionine + 5-Hydroxyindoleacetate <=> S-Adenosyl-L-homocysteine + 5-Methoxyindoleacetate (R04905, EC 2.1.1.4). Catalysed by acetylserotonin O-methyltransferase: ASMT.
  5-Hydroxyindoleacetaldehyde => 5-Hydroxyindoleacetate. 5-Hydroxyindoleacetaldehyde + Oxygen + H2O <=> 5-Hydroxyindoleacetate + Hydrogen peroxide (R04904, EC 1.2.3.1). Catalysed by aldehyde oxidase: 132238107.
  Serotonin => Formyl-5-hydroxykynurenamine. Serotonin + Oxygen <=> Formyl-5-hydroxykynurenamine (R02909, EC 1.13.11.52). Catalysed by indoleamine 2,3-dioxygenase: IDO2, IDO1.
  Melatonin => Formyl-N-acetyl-5-methoxykynurenamine. Melatonin + Oxygen <=> Formyl-N-acetyl-5-methoxykynurenamine (R03628, EC 1.13.11.52). Catalysed by indoleamine 2,3-dioxygenase: IDO2, IDO1.
  Melatonin => 6-Hydroxymelatonin. Melatonin + [Reduced NADPH---hemoprotein reductase] + Oxygen <=> 6-Hydroxymelatonin + [Oxidized NADPH---hemoprotein reductase] + H2O (R03629, EC 1.14.14.1). Catalysed by cytochrome P450 family 1 subfamily A1: CYP1A1 (132212050); cytochrome P450 family 1 subfamily A2: CYP1A2 (132226266); cytochrome P450 family 1 subfamily B1: CYP1B1 (132213463).
  Tryptamine => Indole-3-acetaldehyde. Tryptamine + H2O + Oxygen <=> Indole-3-acetaldehyde + Ammonia + Hydrogen peroxide (R02173, EC 1.4.3.22, 1.4.3.4). Catalysed by monoamine oxidase: MAOB, 132224370; diamine oxidase: AOC1 (132242622), 132242623.

## Modules complete in this genome
  Melatonin biosynthesis, animals, tryptophan => serotonin => melatonin (M00037)
  Tryptophan metabolism, tryptophan => kynurenine => 2-aminomuconate (M00038)
  NAD biosynthesis, tryptophan => quinolinate => NAD (M00912)
